One subsystem of Chlorella Ohadii GEM (fayazsoleymani/c_ohadii_GEM), a genome-scale metabolic model of Chlorella ohadii: 3 reactions and 7 genes.

reaction | equation | compartment | EC | gene rule | PMID
APS reductase;adenylyl-sulfate reductase (glutathione) | adenosine 5'-phosphosulfate + 2 glutathione → glutathione disulfide + 2 H+ + AMP + sulfite | mitochondrion | 1.8.4.9 | KAI7838033.1 | -
assimilatory sulfite reductase (ferredoxin);octaheme sulfite reductase;hydrogen sulfide:ferredoxin oxidoreductase;dissimilatory sulfite reductase | 8 H+ + 6 Reduced-ferredoxins + sulfite → 3 H2O + 6 Oxidized-ferredoxins + hydrogen sulfide | chloroplast | 1.8.7.1 | KAI7843537.1 | -
sulfate adenylyltransferase;ATP sulfurylase | diphosphate + adenosine 5'-phosphosulfate → H+ + ATP + sulfate | cytoplasm | 2.7.7.4 | KAI7837374.1 or KAI7842613.1 or KAI7837089.1 or KAI7840385.1 or KAI7840718.1 | -

Subsystem: assimilatory sulfate reduction II